Pathway: Folate biosynthesis - Rufibacter radiotolerans
KEGG pathway ruf00790
Organism: Rufibacter radiotolerans (Prokaryotes > Bacteria > Bacteroidota > Rufibacter)
Projected from a reference pathway through KEGG orthologs, so not all of it need apply to this organism.
Only part of this genome's gene assignments is listed here.
Class: Metabolism > Metabolism of cofactors and vitamins

Tetrahydrofolate biosynthesis, GTP => THF (module M00126, partly present):
Step 1: GTP => Formamidopyrimidine nucleoside triphosphate. GTP + H2O <=> Formamidopyrimidine nucleoside triphosphate (R00428, EC 3.5.4.16). Catalysed by GTP cyclohydrolase IA: TH63_01705.
Step 2: Formamidopyrimidine nucleoside triphosphate => 2,5-Diaminopyrimidine nucleoside triphosphate. Formamidopyrimidine nucleoside triphosphate + H2O <=> 2,5-Diaminopyrimidine nucleoside triphosphate + Formate (R05046, EC 3.5.4.16). Catalysed by GTP cyclohydrolase IA: TH63_01705.
Step 3: 2,5-Diaminopyrimidine nucleoside triphosphate <=> 2,5-Diamino-6-(5'-triphosphoryl-3',4'-trihydroxy-2'-oxopentyl)-amino-4-oxopyrimidine (R05048, EC 3.5.4.16). Catalysed by GTP cyclohydrolase IA: TH63_01705.
Step 4: 2,5-Diamino-6-(5'-triphosphoryl-3',4'-trihydroxy-2'-oxopentyl)-amino-4-oxopyrimidine => 7,8-Dihydroneopterin 3'-triphosphate. 7,8-Dihydroneopterin 3'-triphosphate + H2O <=> 2,5-Diamino-6-(5'-triphosphoryl-3',4'-trihydroxy-2'-oxopentyl)-amino-4-oxopyrimidine (R04639, EC 3.5.4.16). Catalysed by GTP cyclohydrolase IA: TH63_01705.
Step 5: 7,8-Dihydroneopterin 3'-triphosphate => Dihydroneopterin phosphate. Reaction R04638.
Step 6: Dihydroneopterin phosphate => 7,8-Dihydroneopterin. Reaction R04621.
Step 7: 7,8-Dihydroneopterin => 6-(Hydroxymethyl)-7,8-dihydropterin. 7,8-Dihydroneopterin <=> Glycolaldehyde + 6-(Hydroxymethyl)-7,8-dihydropterin (R03504, EC 4.1.2.25). Catalysed by 7,8-dihydroneopterin aldolase/epimerase/oxygenase: TH63_13185.
Step 8: 6-(Hydroxymethyl)-7,8-dihydropterin => 6-Hydroxymethyl-7,8-dihydropterin diphosphate. ATP + 6-(Hydroxymethyl)-7,8-dihydropterin <=> AMP + 6-Hydroxymethyl-7,8-dihydropterin diphosphate (R03503, EC 2.7.6.3). Catalysed by 2-amino-4-hydroxy-6-hydroxymethyldihydropteridine diphosphokinase: TH63_10440.
Step 9: From the product of step 7: 6-(Hydroxymethyl)-7,8-dihydropterin => Dihydropteroate. 6-(Hydroxymethyl)-7,8-dihydropterin + 4-Aminobenzoate <=> Dihydropteroate + H2O (R03066, EC 2.5.1.15). Catalysed by dihydropteroate synthase: TH63_15670.
Step 10: From the product of step 8: 6-Hydroxymethyl-7,8-dihydropterin diphosphate => Dihydropteroate. 6-Hydroxymethyl-7,8-dihydropterin diphosphate + 4-Aminobenzoate <=> Diphosphate + Dihydropteroate (R03067, EC 2.5.1.15). Catalysed by dihydropteroate synthase: TH63_15670.
Step 11: Dihydropteroate => Dihydrofolate. ATP + Dihydropteroate + L-Glutamate <=> ADP + Orthophosphate + Dihydrofolate (R02237, EC 6.3.2.12, 6.3.2.17). Catalysed by dihydrofolate synthase / folylpolyglutamate synthase: TH63_07865.
Step 12: Dihydrofolate <=> Tetrahydrofolate. Tetrahydrofolate + NAD+ <=> Dihydrofolate + NADH + H+ (R00936, EC 1.5.1.3). Catalysed by dihydrofolate reductase: TH63_03505. Alternatively: Tetrahydrofolate + NADP+ <=> Dihydrofolate + NADPH + H+ (R00939, EC 1.5.1.3). Catalysed by dihydrofolate reductase: TH63_03505.

PreQ1 biosynthesis, GTP => 7-Aminomethyl-7-deazaguanine (module M00988, partly present):
Step 1: GTP => Formamidopyrimidine nucleoside triphosphate. Reaction R00428 (TH63_01705), as in step 1 of module M00126.
Step 2: Formamidopyrimidine nucleoside triphosphate => 2,5-Diaminopyrimidine nucleoside triphosphate. Reaction R05046 (TH63_01705), as in step 2 of module M00126.
Step 3: 2,5-Diaminopyrimidine nucleoside triphosphate => 2,5-Diamino-6-(5'-triphosphoryl-3',4'-trihydroxy-2'-oxopentyl)-amino-4-oxopyrimidine. Reaction R05048 (TH63_01705), as in step 3 of module M00126.
Step 4: 2,5-Diamino-6-(5'-triphosphoryl-3',4'-trihydroxy-2'-oxopentyl)-amino-4-oxopyrimidine => 7,8-Dihydroneopterin 3'-triphosphate. Reaction R04639 (TH63_01705), as in step 4 of module M00126.
Step 5: 7,8-Dihydroneopterin 3'-triphosphate => 6-Carboxy-5,6,7,8-tetrahydropterin. 7,8-Dihydroneopterin 3'-triphosphate + H2O <=> 6-Carboxy-5,6,7,8-tetrahydropterin + Acetaldehyde + Triphosphate (R09959, EC 4.1.2.50). Catalysed by 6-pyruvoyltetrahydropterin/6-carboxytetrahydropterin synthase: TH63_01710, TH63_11275, TH63_11795.
Step 6: 6-Carboxy-5,6,7,8-tetrahydropterin => 7-Carboxy-7-carbaguanine. 6-Carboxy-5,6,7,8-tetrahydropterin <=> 7-Carboxy-7-carbaguanine + Ammonia (R10002, EC 4.3.99.3). Catalysed by 7-carboxy-7-deazaguanine synthase: TH63_06335.
Step 7: 7-Carboxy-7-carbaguanine => 7-Cyano-7-carbaguanine. Reaction R09978.
Step 8: 7-Cyano-7-carbaguanine => 7-Aminomethyl-7-carbaguanine. Reaction R07605.

Molybdenum cofactor biosynthesis, GTP => molybdenum cofactor (module M00880, partly present):
Step 1: GTP => (8S)-3',8-Cyclo-7,8-dihydroguanosine 5'-triphosphate. GTP + S-Adenosyl-L-methionine + Reduced acceptor <=> (8S)-3',8-Cyclo-7,8-dihydroguanosine 5'-triphosphate + 5'-Deoxyadenosine + L-Methionine + Acceptor (R09394, EC 4.1.99.22). Catalysed by GTP 3',8-cyclase: TH63_08125.
Step 2: (8S)-3',8-Cyclo-7,8-dihydroguanosine 5'-triphosphate => Precursor Z. (8S)-3',8-Cyclo-7,8-dihydroguanosine 5'-triphosphate + H2O <=> Precursor Z + Diphosphate (R11372, EC 4.6.1.17). Catalysed by cyclic pyranopterin monophosphate synthase: TH63_08130.
Step 3: Precursor Z => Molybdopterin. Precursor Z + 2 Thiocarboxy-[sulfur-carrier protein] <=> Molybdopterin + 2 Sulfur-carrier protein (R09395, EC 2.8.1.12). Catalysed by molybdopterin synthase catalytic subunit: TH63_08120.
Step 4: Molybdopterin => Adenylated molybdopterin. Reaction R09726.
Step 5: Adenylated molybdopterin => Molybdoenzyme molybdenum cofactor. Adenylated molybdopterin + Molybdate <=> Molybdoenzyme molybdenum cofactor + AMP + H2O (R09735, EC 2.10.1.1). Catalysed by molybdopterin molybdotransferase: TH63_08150.

Further reactions:
- GTP => 2,5-Diamino-6-(5-phospho-D-ribosylamino)pyrimidin-4(3H)-one. GTP + 4 H2O <=> Formate + 2,5-Diamino-6-(5-phospho-D-ribosylamino)pyrimidin-4(3H)-one + 2 Orthophosphate (R00425, EC 3.5.4.25). Catalysed by 3,4-dihydroxy 2-butanone 4-phosphate synthase / GTP cyclohydrolase II: TH63_12945.
- 7,8-Dihydroneopterin 3'-triphosphate => 6-Pyruvoyltetrahydropterin. 7,8-Dihydroneopterin 3'-triphosphate <=> 6-Pyruvoyltetrahydropterin + Triphosphate (R04286, EC 4.2.3.12). Catalysed by 6-pyruvoyltetrahydropterin/6-carboxytetrahydropterin synthase: TH63_01710, TH63_11275, TH63_11795.
- 7,8-Dihydroneopterin => 7,8-Dihydroxanthopterin. 7,8-Dihydroneopterin + Oxygen <=> 7,8-Dihydroxanthopterin + Formate + Glycolaldehyde (R11037, EC 1.13.11.81). Catalysed by 7,8-dihydroneopterin aldolase/epimerase/oxygenase: TH63_13185.
- 7,8-Dihydroneopterin <=> 7,8-Dihydromonapterin (R11073, EC 5.1.99.8). Catalysed by 7,8-dihydroneopterin aldolase/epimerase/oxygenase: TH63_13185.
- Dihydrofolate <=> Folate. Dihydrofolate + NAD+ <=> Folate + NADH + H+ (R02235, EC 1.5.1.3). Catalysed by dihydrofolate reductase: TH63_03505.
- Folate => Tetrahydrofolate. Tetrahydrofolate + 2 NAD+ <=> Folate + 2 NADH + 2 H+ (R00937, EC 1.5.1.3). Catalysed by dihydrofolate reductase: TH63_03505.
- Tetrahydrofolate <=> THF-L-glutamate. ATP + Tetrahydrofolate + L-Glutamate <=> ADP + Orthophosphate + THF-L-glutamate (R00942, EC 6.3.2.17). Catalysed by dihydrofolate synthase / folylpolyglutamate synthase: TH63_07865.
- Folate => Tetrahydrofolate. Tetrahydrofolate + 2 NADP+ <=> Folate + 2 NADPH + 2 H+ (R00940, EC 1.5.1.3). Catalysed by dihydrofolate reductase: TH63_03505.
- Dihydrofolate <=> Folate. Dihydrofolate + NADP+ <=> Folate + NADPH + H+ (R02236, EC 1.5.1.3). Catalysed by dihydrofolate reductase: TH63_03505.
- Tetrahydrobiopterin => 4a-Hydroxytetrahydrobiopterin. L-Phenylalanine + Tetrahydrobiopterin + Oxygen <=> L-Tyrosine + 4a-Hydroxytetrahydrobiopterin (R07211, EC 1.14.16.1). Catalysed by phenylalanine-4-hydroxylase: TH63_06545, TH63_13650.
- 4a-Hydroxytetrahydrobiopterin => Dihydrobiopterin. 4a-Hydroxytetrahydrobiopterin <=> Dihydrobiopterin + H2O (R04734, EC 4.2.1.96). Catalysed by 4a-hydroxytetrahydrobiopterin dehydratase: TH63_13645, TH63_18010.
- 7,8-Dihydrobiopterin => Tetrahydrobiopterin. Tetrahydrobiopterin + NADP+ <=> 7,8-Dihydrobiopterin + NADPH + H+ (R11765, EC 1.5.1.3). Catalysed by dihydrofolate reductase: TH63_03505.
- Molybdoenzyme molybdenum cofactor => Guanylyl molybdenum cofactor. Molybdoenzyme molybdenum cofactor + GTP <=> Guanylyl molybdenum cofactor + Diphosphate (R11581, EC 2.7.7.77). Catalysed by molybdenum cofactor guanylyltransferase: TH63_08135.
- Molybdoenzyme molybdenum cofactor => Cytidylyl molybdenum cofactor. Molybdoenzyme molybdenum cofactor + CTP <=> Cytidylyl molybdenum cofactor + Diphosphate (R11582, EC 2.7.7.76). Catalysed by molybdenum cofactor cytidylyltransferase: TH63_08110.
- Chorismate => 4-Amino-4-deoxychorismate. Chorismate + L-Glutamine <=> 4-Amino-4-deoxychorismate + L-Glutamate (R01716, EC 2.6.1.85). Catalysed by para-aminobenzoate synthetase component I: TH63_06805.
- THF-polyglutamate <=> THF-polyglutamate. ATP + THF-polyglutamate(n) + L-Glutamate <=> ADP + Orthophosphate + THF-polyglutamate(n+1) (R04241, EC 6.3.2.17). Catalysed by dihydrofolate synthase / folylpolyglutamate synthase: TH63_07865.
